Organism: Homo sapiens

Predicted complexes listed under this subunit:
1. [this subunit], ZFHX4 [hu.MAP3]

Subunit: ZFHX3